Amino Acid Metabolism in Amycolatopsis nigrescens CSC17Ta 90
Subsystem of EMBL GEMs Amycolatopsis nigrescens CSC17Ta 90, a genome-scale metabolic model of Amycolatopsis nigrescens CSC17Ta 90. It holds 3 reactions and 6 genes.
The model file names no subsystems; reactions are grouped by the subsystem or pathway that their identifiers have in BiGG, VMH, KEGG or MetaCyc, so a group may be only a fragment of its pathway.

1. L-alanine dehydrogenase, EC 1.4.1.1
   L-Alanine + H2O + Nicotinamide adenine dinucleotide => H+ + Nicotinamide adenine dinucleotide - reduced + Ammonium + Pyruvate  (cytosol)
   Genes: WP_020670565.1 or WP_020671983.1

2. Pyridoxal-5-phosphate synthase
   Glyceraldehyde 3-phosphate + L-Glutamine + Alpha-D-Ribose 5-phosphate => L-Glutamate + H+ + 3 H2O + Phosphate + Pyridoxal 5'-phosphate  (cytosol)
   Genes: WP_026361277.1 and WP_026361280.1

3. Ornithine transacetylase, EC 2.3.1.35
   N2-Acetyl-L-ornithine + L-Glutamate <=> N-Acetyl-L-glutamate + Ornithine  (cytosol)
   Genes: WP_020668730.1 or WP_020672032.1